Coenzyme metabolism > tetrapyrrole biosynthesis > siroheme biosynthesis > sirohydrochlorin ferrochelatase
Physcomitrium patens, MapMan bin assignment (MapMan store resource 542)

Identifier: 7.12.3.2
Parent bin: Coenzyme metabolism > tetrapyrrole biosynthesis > siroheme biosynthesis

Genes assigned to this bin (1):
- pp3c3_11190v3.1
